Xylan Metabolism in Filimonas lacunae DSM 21054
Subsystem of EMBL GEMs Filimonas lacunae DSM 21054, a genome-scale metabolic model of Filimonas lacunae DSM 21054. It holds 6 reactions and 4 genes.
The model file names no subsystems; reactions are grouped by the subsystem or pathway that their identifiers have in BiGG, VMH, KEGG or MetaCyc, so a group may be only a fragment of its pathway.

reaction | equation | compartment | EC | gene rule | PMID
GLCURS1: Alpha-glucuronidase, de-branching xylan | H2O + Xylan (4 backbone units, 1 glcur side chain) <-> D-Glucuronate + Xylotetraose | cytosol | - | WP_076378379.1 | -
XYLOS1: Exo-xylosidase | 3 H2O + Xylotetraose <-> 4 D-Xylose | cytosol | - | WP_076374889.1 or WP_084205984.1 | -
XYLOS2: Exo-xylosidase | 2 H2O + Xylotriose <-> 3 D-Xylose | cytosol | - | WP_076374889.1 or WP_084205984.1 | -
XYLOS3: Exo-xylosidase | H2O + Xylobiose <-> 2 D-Xylose | cytosol | - | WP_076374889.1 or WP_084205984.1 | -
XYL2e: Xylanase (endo-acting) (extracellular) | H2O + Xylan (12 backbone units, 3 glcur side chain) -> Xylan (4 backbone units, 1 glcur side chain) + Xylan (8 backbone units, 2 glcur side chain) | extracellular space | - | WP_076378376.1 | -
XYLe: Xylanase (endo-acting) (extracellular) | H2O + Xylan (8 backbone units, 2 glcur side chain) -> 2 Xylan (4 backbone units, 1 glcur side chain) | extracellular space | - | WP_076378376.1 | -

Genes: WP_076378379.1, WP_076378376.1, WP_076374889.1, WP_084205984.1